# Protein homeostasis > ubiquitin-proteasome system > ubiquitin-fold protein conjugation > RUB/NEDD8 conjugation (neddylation) > RUB ligase E3 activities

Organism: Lactuca sativa
Source: MapMan bin assignment (PLAZA 5.0)

Protein homeostasis > ubiquitin-proteasome system > ubiquitin-fold protein conjugation > RUB/NEDD8 conjugation (neddylation) > RUB ligase E3 activities > RUB ligase E3 protein (RBX1) (2):
- Lsat_1_v5_gn_5_140521
- Lsat_1_v5_gn_4_94220

Protein homeostasis > ubiquitin-proteasome system > ubiquitin-fold protein conjugation > RUB/NEDD8 conjugation (neddylation) > RUB ligase E3 activities > RUB ligase E3 protein (DCN1) (1):
- Lsat_1_v5_gn_7_110801

Identifier: 19.2.2.3.4
Parent bin: Protein homeostasis > ubiquitin-proteasome system > ubiquitin-fold protein conjugation > RUB/NEDD8 conjugation (neddylation)
Child terms with annotated genes: Protein homeostasis > ubiquitin-proteasome system > ubiquitin-fold protein conjugation > RUB/NEDD8 conjugation (neddylation) > RUB ligase E3 activities > RUB ligase E3 protein (RBX1) (2); Protein homeostasis > ubiquitin-proteasome system > ubiquitin-fold protein conjugation > RUB/NEDD8 conjugation (neddylation) > RUB ligase E3 activities > RUB ligase E3 protein (DCN1) (1)
